UMP biosynthesis via salvage pathway in Psychrosphaera haliotis

Class: Pyrimidine metabolism. Proteins placed by automatic annotation (unreviewed entries).

Sub-pathway: UMP from uridine
Step 1 of 1: uridine/cytidine kinase (EC 2.7.1.48). Genes: GNP35_11615 (A0A6N8FFN2)
  cytidine + ATP = CMP + ADP + H(+) [RHEA:24674]
  uridine + ATP = UMP + ADP + H(+) [RHEA:16825]
